Organism: Candidatus Pseudoramibacter fermentans. Proteins placed by automatic annotation (unreviewed entries).

Sub-pathway: D-glyceraldehyde 3-phosphate and glycerone phosphate from D-tagatose 6-phosphate
Step 1 of 2: tagatose-6-phosphate kinase (EC 2.7.1.144). Genes: pfkB (FRC53_03060, A0A6L5GQ66)
  D-tagatofuranose 6-phosphate + ATP = D-tagatofuranose 1,6-bisphosphate + ADP + H(+) [RHEA:12420]

Pathway: D-tagatose 6-phosphate degradation (carbohydrate metabolism) in Candidatus Pseudoramibacter fermentans.
